Acetyl-CoA biosynthesis in Jimgerdemannia flammicorona

Class: Metabolic intermediate biosynthesis. Proteins placed by automatic annotation (unreviewed entries).

Sub-pathway: acetyl-CoA from acetate
Step 1 of 2: acetate kinase (EC 2.7.2.1). Genes: BC936DRAFT_148771 (A0A433D2I3)
  acetate + ATP = acetyl phosphate + ADP [RHEA:11352]

Not placed at a step:
Other members. Genes: BC938DRAFT_474001 (A0A433R0L6)
